A KEGG organism pathway
Organism: Bos indicus (zebu cattle) (Eukaryotes > Animals > Mammals > Artiodactyla)
The steps and any description are KEGG's general ones. This genome's genes are matched to them by orthology.

## Interactions and regulation (reference wiring, genes placed by orthology)
Key: -> activation, -| inhibition, => induced expression, =| repressed expression, --- binding, -+- dissociation, ..> indirect effect, -/- lost interaction, ... state change.
TNF => 109556011 [VCAM1]/109556012 [VCAM1]; SELE; 109561581 [ICAM1]
FASLG/109570480 [TNFSF6] -> FAS (binding/association)
TLR9 -> MYD88
THOP1 -| KNG1
IFNG => 109561581 [ICAM1]; IDO1/IDO2
F2RL1 -> GNAQ
GNAQ -> PLCB3 group (PLCB3, PLCB2, PLCB1, PLCB4) (indirect effect)
PLCB3 group -> PRKCA/PRKCB/PRKCG (indirect effect) via Calcium cation

## Genes
IDO1 (109553529): indoleamine 2,3-dioxygenase 1 [K00463; EC 1.13.11.52]
IDO2 (109553543): indoleamine 2,3-dioxygenase 2 isoform X1 [K00463; EC 1.13.11.52]
THOP1 (109561783): thimet oligopeptidase [K01392; EC 3.4.24.15]
PRKCA (109573366): protein kinase C alpha type [K02677; EC 2.7.11.13]
TNF (109577428): tumor necrosis factor [K03156]
KNG1 (109562726): kininogen-1-like [K03898]
F2RL1 (109564650): proteinase-activated receptor 2 [K04234]
109570480: tumor necrosis factor ligand superfamily member 6 [K04389]
FASLG (109570785): tumor necrosis factor ligand superfamily member 6 [K04389]
FAS (109579171): tumor necrosis factor receptor superfamily member 6 [K04390]
IL1B (109566133): interleukin-1 beta [K04519]
GNAQ (109562978): guanine nucleotide-binding protein G(q) subunit alpha [K04634]
IFNG (109558719): interferon gamma [K04687]
MYD88 (109576356): myeloid differentiation primary response protein MyD88 isoform X1 [K04729]
IL6 (109558077): interleukin-6 [K05405]
IL12A (109564477): interleukin-12 subunit alpha [K05406]
IL12B (109561305): interleukin-12 subunit beta [K05425]
IL10 (109570808): interleukin-10 [K05443]
IL18 (109569934): interleukin-18 isoform X1 [K05482]
PLCB3 (109554384): 1-phosphatidylinositol 4,5-bisphosphate phosphodiesterase beta-3 [K05858; EC 3.1.4.11]
PLCB2 (109564927): LOW QUALITY PROTEIN: 1-phosphatidylinositol 4,5-bisphosphate phosphodiesterase beta-2 [K05858; EC 3.1.4.11]
PLCB1 (109567852): 1-phosphatidylinositol 4,5-bisphosphate phosphodiesterase beta-1 isoform X1 [K05858; EC 3.1.4.11]
PLCB4 (109567854): 1-phosphatidylinositol 4,5-bisphosphate phosphodiesterase beta-4 isoform X1 [K05858; EC 3.1.4.11]
LAMA4 (109563807): laminin subunit alpha-4 isoform X1 [K06241]
109561581: intercellular adhesion molecule 1 [K06490]
SELE (109570254): E-selectin [K06494]
109556011: vascular cell adhesion molecule 1 [K06527]
109556012: vascular cell adhesion molecule 1 [K06527]
APOA1 (109569690): apolipoprotein A-I [K08757]
TLR9 (109576281): toll-like receptor 9 [K10161]
NPPA (109570145): natriuretic peptides A [K12334]
109578761: hemoglobin subunit alpha [K13822]
109578763: hemoglobin subunit alpha-like [K13822]
109569208: hemoglobin subunit beta-like [K13823]
109569938: hemoglobin fetal subunit beta [K13823]
109570045: hemoglobin subunit beta-like [K13823]
PRKCB (109578560): protein kinase C beta type isoform X1 [K19662; EC 2.7.11.13]
PRKCG (109572998): protein kinase C gamma type [K19663; EC 2.7.11.13]

This pathway is African trypanosomiasis - Bos indicus (zebu cattle).
KEGG pathway biu05143
Class: Human Diseases > Infectious disease: parasitic
